Cellular respiration > pyruvate oxidation > mitochondrial pyruvate dehydrogenase complex
Erigeron canadensis, MapMan bin assignment (PLAZA 5.0)

Identifier: 2.2.1
Parent bin: Cellular respiration > pyruvate oxidation
Child terms with annotated genes: Cellular respiration > pyruvate oxidation > mitochondrial pyruvate dehydrogenase complex > component E1 heterodimer (3); Cellular respiration > pyruvate oxidation > mitochondrial pyruvate dehydrogenase complex > component E2 (2); Cellular respiration > pyruvate oxidation > mitochondrial pyruvate dehydrogenase complex > dihydrolipoamide dehydrogenase component E3 (2); Cellular respiration > pyruvate oxidation > mitochondrial pyruvate dehydrogenase complex > regulation (2)

Cellular respiration > pyruvate oxidation > mitochondrial pyruvate dehydrogenase complex > component E1 heterodimer (3):
ECA246G1795, ECA246G5239, ECA233G3989

Cellular respiration > pyruvate oxidation > mitochondrial pyruvate dehydrogenase complex > component E2 (2):
ECA232G1949 ECA234G2323

Cellular respiration > pyruvate oxidation > mitochondrial pyruvate dehydrogenase complex > dihydrolipoamide dehydrogenase component E3 (2):
- ECA233G2463
- ECA233G4399

Cellular respiration > pyruvate oxidation > mitochondrial pyruvate dehydrogenase complex > regulation (2):
ECA233G2414, ECA246G0694
